Clusters of the STRING functional association network
Organism: Paraburkholderia tropica

Mixed, incl. Domain of unknown function (DUF4880), and Secretin and TonB N terminus short domain: SEJ62174.1, SEJ68890.1, SEJ69220.1, SEK03087.1, SEK03095.1, SEK03104.1, SEK07073.1, SEK07079.1, SEK14779.1, SEK14781.1, SEK14783.1
Domain of unknown function (DUF4880), and RNA polymerase sigma-70 like: SEJ69220.1, SEK07073.1, SEK07079.1, SEK14779.1, SEK14781.1, SEK14783.1
TonB-dependent siderophore receptor: SEI93760.1, SEJ20243.1, SEJ36065.1, SEJ36090.1, SEJ69660.1
Mixed, incl. FecCD transport family, and Periplasmic binding protein: SEJ21250.1, SEJ21274.1, SEJ21296.1, SEJ21317.1, SEJ21444.1, SEJ21470.1, SEJ21499.1, SEJ21527.1, SEJ21551.1, SEJ26477.1, SEJ26503.1, SEJ26527.1, SEJ26554.1, SEJ26578.1, SEJ26608.1, SEJ69239.1, SEJ69258.1, SEJ69274.1, SEJ69291.1, SEJ94046.1, SEJ94055.1, SEJ94081.1, SEJ99816.1, SEJ99824.1, SEJ99830.1, SEK12209.1, SEK12212.1, SEK12216.1, SEK12220.1, SEK12222.1, SEK12461.1, SEK12465.1, SEK12469.1, SEK13768.1, SEK13770.1, SEK13772.1, SEK13775.1, SEK13781.1, SEK15561.1, SEK15562.1, SEK15557.1, SEK15559.1
Mixed, incl. FecCD transport family, and Periplasmic binding protein: SEJ21250.1, SEJ21274.1, SEJ21296.1, SEJ21317.1, SEJ21444.1, SEJ21470.1, SEJ21499.1, SEJ21527.1, SEJ21551.1, SEJ69239.1, SEJ69258.1, SEJ69274.1, SEJ69291.1, SEJ94046.1, SEJ94055.1, SEJ94081.1, SEJ99816.1, SEJ99824.1, SEJ99830.1, SEK12209.1, SEK12212.1, SEK12216.1, SEK12220.1, SEK12222.1, SEK12461.1, SEK12465.1, SEK12469.1, SEK13768.1, SEK13770.1, SEK13772.1, SEK13775.1, SEK13781.1, SEK15561.1, SEK15562.1, SEK15557.1, SEK15559.1
Mixed, incl. FecCD transport family, and Periplasmic binding protein: SEJ21250.1, SEJ21274.1, SEJ21296.1, SEJ21317.1, SEJ21444.1, SEJ21470.1, SEJ21499.1, SEJ21527.1, SEJ21551.1, SEJ94046.1, SEJ94055.1, SEJ94081.1, SEJ99816.1, SEJ99824.1, SEJ99830.1, SEK15561.1, SEK15562.1, SEK15557.1, SEK15559.1
Mixed, incl. FecCD transport family, and Periplasmic binding protein: SEJ21444.1, SEJ21470.1, SEJ21499.1, SEJ21527.1, SEJ21551.1, SEJ94046.1, SEJ94055.1, SEJ94081.1, SEJ99816.1, SEJ99824.1, SEJ99830.1
FecCD transport family, and Periplasmic binding protein: SEJ94046.1, SEJ94055.1, SEJ94081.1, SEJ99816.1, SEJ99824.1, SEJ99830.1
Mixed, incl. Heme transport, and Haemin-degrading HemS/ChuX domain: SEJ21444.1, SEJ21470.1, SEJ21499.1, SEJ21527.1, SEJ21551.1
Mixed, incl. Iron ion import across plasma membrane, and FecCD transport family: SEJ69239.1, SEJ69258.1, SEJ69274.1, SEJ69291.1, SEK12209.1, SEK12212.1, SEK12216.1, SEK12220.1, SEK12222.1, SEK12461.1, SEK12465.1, SEK12469.1, SEK13768.1, SEK13770.1, SEK13772.1, SEK13775.1, SEK13781.1
Mixed, incl. Iron ion import across plasma membrane, and Cyclic peptide transporter: SEJ69239.1, SEJ69258.1, SEJ69274.1, SEJ69291.1, SEK12209.1, SEK12212.1, SEK12216.1, SEK12220.1, SEK12222.1, SEK12461.1, SEK12465.1, SEK12469.1
Mixed, incl. Iron ion import across plasma membrane, and FecCD transport family: SEJ69239.1, SEJ69258.1, SEJ69274.1, SEJ69291.1, SEK12461.1, SEK12465.1, SEK12469.1
Mixed, incl. Cyclic peptide transporter, and Iron ion import across plasma membrane: SEK12209.1, SEK12212.1, SEK12216.1, SEK12220.1, SEK12222.1
Mixed, incl. Iron ion import across plasma membrane, and ABC transporter transmembrane region: SEK13768.1, SEK13770.1, SEK13772.1, SEK13775.1, SEK13781.1
Mixed, incl. Cyclic peptide transporter, and Iron ion import across plasma membrane: SEJ26503.1, SEJ26527.1, SEJ26554.1, SEJ26578.1, SEJ26608.1
Mixed, incl. Ferrous iron transmembrane transporter activity, and Coproporphyrinogen dehydrogenase activity: SEI90435.1, SEJ52840.1, SEJ99091.1, SEJ99099.1, SEK09241.1, SEK09244.1, SEK09248.1, SEK09253.1, SEK09257.1, SEK10134.1
Ferrous iron transmembrane transporter activity, and Corrinoid adenosyltransferase PduO/GlcC-like: SEK09241.1, SEK09244.1, SEK09248.1, SEK09253.1, SEK09257.1
Protein of unknown function DUF2086, and PepSY-associated TM region: SEK13855.1, SEK13858.1, SEK13860.1, SEK13863.1, SEK13866.1
Mixed, incl. Iron import into cell, and Di-haem cytochrome c peroxidase: SEJ35316.1, SEJ35338.1, SEJ35366.1, SEJ35386.1, SEJ37488.1, SEJ37512.1, SEJ37536.1, SEJ61887.1, SEJ61910.1, fur-2, SEJ61959.1, SEJ83058.1, SEK05132.1, SEK08192.1, SEK08196.1, SEK08204.1, SEK14512.1, SEK14513.1
Mixed, incl. Di-haem cytochrome c peroxidase, and WD40/YVTN repeat-like-containing domain superfamily: SEJ37488.1, SEJ37512.1, SEJ37536.1, SEJ83058.1, SEK05132.1, SEK14512.1, SEK14513.1
Mixed, incl. Siderophore-interacting protein, and 2-hydroxyglutarate dehydrogenase activity: SEJ61887.1, SEJ61910.1, fur-2, SEJ61959.1, SEK08192.1
Arginine metabolic process, and Lysine biosynthesis: dapB, SEJ39398.1, asd, SEJ33935.1, SEJ34700.1, argC, argB, dapF, SEJ67849.1, SEJ67869.1, arcA, SEJ67902.1, SEJ78970.1, argD, SEJ84208.1, dapA, SEJ90493.1, dapE, dapD, SEJ90885.1, argA, argH, SEK01497.1, SEK05844.1, SEK08047.1, SEK08329.1, argG, SEK07691.1, SEK08722.1, SEK12738.1, lysA, argJ, dapA-2, SEK15137.1, SEK15143.1, arcA-2, SEK15481.1
Mixed, incl. Sigma-70 region 2 , and Negative regulation of RNA biosynthetic process: SEJ08033.1, SEJ08056.1, SEJ20773.1, SEJ20801.1, SEJ20829.1, SEJ20856.1, SEJ20878.1, SEJ20902.1, SEJ20928.1, SEJ20962.1, SEJ22013.1, SEJ39859.1, SEJ39909.1, SEJ39934.1, SEJ39953.1, SEJ39978.1, SEJ40001.1, SEJ40024.1, SEJ40045.1, SEJ69540.1, SEJ69560.1, SEJ84074.1, SEJ84091.1, SEJ85334.1, SEJ85346.1, SEJ85353.1, SEJ86227.1, SEJ86237.1, SEJ86251.1, SEJ86263.1, SEJ86279.1, SEJ97970.1, SEJ97978.1, SEJ97991.1, SEK09176.1, SEK09180.1, SEK10794.1, SEK12656.1, SEK12659.1, SEK14957.1
Mixed, incl. Sigma-70 region 2 , and Mycolic acid cyclopropane synthase: SEJ08033.1, SEJ08056.1, SEJ20773.1, SEJ20801.1, SEJ20829.1, SEJ20856.1, SEJ20878.1, SEJ20902.1, SEJ20928.1, SEJ20962.1, SEJ69540.1, SEJ69560.1, SEJ85334.1, SEJ85346.1, SEJ85353.1, SEJ86227.1, SEJ86237.1, SEJ86251.1, SEJ86263.1, SEJ86279.1, SEJ97970.1, SEJ97978.1, SEJ97991.1, SEK09176.1, SEK09180.1, SEK12656.1, SEK12659.1, SEK14957.1
Sigma-70 region 2 , and Negative regulation of RNA biosynthetic process: SEJ69540.1, SEJ69560.1, SEJ85334.1, SEJ85346.1, SEJ85353.1, SEJ86227.1, SEJ86237.1, SEJ86251.1, SEJ86263.1, SEJ86279.1, SEJ97970.1, SEJ97978.1, SEJ97991.1, SEK12656.1, SEK12659.1
Sigma-70 region 2 , and Negative regulation of RNA biosynthetic process: SEJ69540.1, SEJ69560.1, SEJ85334.1, SEJ85346.1, SEJ85353.1, SEJ97970.1, SEJ97978.1, SEJ97991.1, SEK12656.1, SEK12659.1
RNA polymerase sigma-70 like, and Negative regulation of RNA biosynthetic process: SEJ97970.1, SEJ97978.1, SEJ97991.1, SEK12656.1, SEK12659.1
Mixed, incl. (S)-2-hydroxy-acid oxidase activity, and RNA polymerase sigma-70 like: SEJ86227.1, SEJ86237.1, SEJ86251.1, SEJ86263.1, SEJ86279.1
Arginine biosynthetic process, and Lysine biosynthesis: dapB, SEJ39398.1, asd, SEJ34700.1, argC, argB, dapF, argD, SEJ84208.1, dapA, SEJ90493.1, dapE, dapD, SEJ90885.1, argA, argH, SEK05844.1, SEK08047.1, SEK08329.1, argG, SEK07691.1, SEK08722.1, SEK12738.1, lysA, argJ, dapA-2, SEK15481.1
Mixed, incl. Lipocalin-like domain, and Mycolic acid cyclopropane synthase: SEJ08033.1, SEJ08056.1, SEJ20773.1, SEJ20801.1, SEJ20829.1, SEJ20856.1, SEJ20878.1, SEJ20902.1, SEJ20928.1, SEJ20962.1, SEK14957.1
Arginine biosynthetic process: SEJ39398.1, SEJ34700.1, argC, argB, argD, SEJ84208.1, argA, argH, SEK05844.1, SEK08329.1, argG, SEK07691.1, SEK12738.1, argJ, SEK15481.1
Mixed, incl. Calycin, and Mycolic acid cyclopropane synthase: SEJ20773.1, SEJ20801.1, SEJ20829.1, SEJ20856.1, SEJ20878.1, SEJ20902.1
Mixed, incl. Protein of unknown function DUF1501, and Protein of unknown function DUF1800: SEJ22013.1, SEJ39859.1, SEJ39909.1, SEJ39934.1, SEJ39953.1, SEJ39978.1, SEJ40001.1, SEJ40024.1, SEJ40045.1, SEJ84074.1, SEJ84091.1, SEK10794.1
Mixed, incl. Heavy-metal resistance protein, and Protein of unknown function DUF1501: SEJ39934.1, SEJ39953.1, SEJ39978.1, SEJ40001.1, SEJ40024.1
Arginine biosynthetic process: argC, argB, argD, argA, argH, SEK05844.1, SEK08329.1, argG, argJ, SEK15481.1
Mostly uncharacterized, incl. Glucose metabolic process, and Peptidase U32: SEI79955.1, SEI79992.1, SEI80016.1, dtd, SEJ06015.1, SEJ09096.1, SEJ09120.1, SEJ09148.1, SEJ23805.1, SEJ23827.1, SEJ23857.1, cutC, SEJ42086.1, SEJ59741.1, SEJ62193.1, SEJ68984.1, SEJ69002.1, SEJ69018.1, SEJ69079.1, SEJ74870.1, SEJ74893.1, SEJ74386.1, SEJ95560.1, SEJ97825.1, SEK03073.1, SEK01360.1, SEK05007.1, SEK05014.1, SEK04142.1, SEK04151.1, SEK06447.1, SEK06453.1, SEK06522.1, SEK06038.1, SEK06044.1, SEK06052.1, SEK07530.1, SEK09120.1, SEK10725.1, SEK11480.1, SEK13540.1, SEK14625.1, SEK14627.1
Mixed, incl. Lactonase, 7-bladed beta-propeller, and Peptidase U32: SEI79955.1, SEI79992.1, SEI80016.1, dtd, SEJ06015.1, cutC, SEJ42086.1, SEJ59741.1, SEJ62193.1, SEJ68984.1, SEJ69002.1, SEJ69018.1, SEJ69079.1, SEJ74870.1, SEJ74893.1, SEJ95560.1, SEJ97825.1, SEK03073.1, SEK01360.1, SEK05007.1, SEK05014.1, SEK06447.1, SEK06453.1, SEK06038.1, SEK06044.1, SEK06052.1, SEK07530.1, SEK10725.1, SEK11480.1, SEK13540.1
Mixed, incl. Peptidase U32, and Ribonucleoside-triphosphate reductase activity: SEI79955.1, SEI79992.1, SEI80016.1, SEJ06015.1, SEJ62193.1, SEJ68984.1, SEJ69002.1, SEJ69018.1, SEJ69079.1, SEJ74870.1, SEJ74893.1, SEK06447.1, SEK06453.1, SEK06038.1, SEK06044.1, SEK06052.1, SEK10725.1, SEK11480.1, SEK13540.1
Mixed, incl. Peptidase U32, and Ribonucleoside-triphosphate reductase activity: SEI79955.1, SEI79992.1, SEI80016.1, SEJ68984.1, SEJ69002.1, SEJ69018.1, SEJ69079.1
Methione N-acyltransferase activity, and Arginine biosynthetic process via ornithine: argC, argB, argD, argA, argJ
